Organism: Drosophila navojoa. Proteins placed by automatic annotation (unreviewed entries).

Member: carnitine O-palmitoyltransferase (EC 2.3.1.21). Genes: AWZ03_005700 (A0A484BGM4)
  (R)-carnitine + hexadecanoyl-CoA = O-hexadecanoyl-(R)-carnitine + CoA [RHEA:12661]
Member: enoyl-CoA hydratase (EC 4.2.1.17); 3-hydroxyacyl-CoA dehydrogenase (EC 1.1.1.35); long-chain-3-hydroxyacyl-CoA dehydrogenase (EC 1.1.1.211). Genes: AWZ03_006816 (A0A484BDI3)
  a (3S)-3-hydroxyacyl-CoA = a (2E)-enoyl-CoA + H2O [RHEA:16105]
  a (3S)-3-hydroxyacyl-CoA + NAD(+) = a 3-oxoacyl-CoA + NADH + H(+) [RHEA:22432]
  a 4-saturated-(3S)-3-hydroxyacyl-CoA = a (3E)-enoyl-CoA + H2O [RHEA:20724]
  (3S)-hydroxyhexadecanoyl-CoA + NAD(+) = 3-oxohexadecanoyl-CoA + NADH + H(+) [RHEA:31159]
  (3S)-hydroxydecanoyl-CoA + NAD(+) = 3-oxodecanoyl-CoA + NADH + H(+) [RHEA:31187]
  (3S)-hydroxyhexadecanoyl-CoA = (2E)-hexadecenoyl-CoA + H2O [RHEA:31163]
  (3S)-hydroxyoctanoyl-CoA + NAD(+) = 3-oxooctanoyl-CoA + NADH + H(+) [RHEA:31195]
  (3S)-3-hydroxydodecanoyl-CoA = (2E)-dodecenoyl-CoA + H2O [RHEA:31075]
  (3S)-hydroxyoctanoyl-CoA = (2E)-octenoyl-CoA + H2O [RHEA:31199]
  (3S)-hydroxytetradecanoyl-CoA + NAD(+) = 3-oxotetradecanoyl-CoA + NADH + H(+) [RHEA:31167]
  (3S)-3-hydroxydodecanoyl-CoA + NAD(+) = 3-oxododecanoyl-CoA + NADH + H(+) [RHEA:31179]
  1'-[1,2-di-(9Z,12Z-octadecadienoyl)-sn-glycero-3-phospho]-3'-[1-(9Z,12Z-octadecadienoyl)-sn-glycero-3-phospho]-glycerol + (9Z)-octadecenoyl-CoA = 1'-[1,2-di-(9Z,12Z-octadecadienoyl)-sn-glycero-3-phospho]-3'-[1-(9Z,12Z-octadecadienoyl)-2-(9Z-octadecenoyl)-sn-glycero-3-phospho]-glycerol + CoA [RHEA:43676]
  1'-[1,2-di-(9Z,12Z-octadecadienoyl)-sn-glycero-3-phospho]-3'-[1-(9Z,12Z-octadecadienoyl)-sn-glycero-3-phospho]-glycerol + hexadecanoyl-CoA = 1'-[1,2-di-(9Z,12Z-octadecadienoyl)-sn-glycero-3-phospho]-3'-[1-(9Z,12Z-octadecadienoyl)-2-hexadecanoyl-sn-glycero-3-phospho]-glycerol + CoA [RHEA:43680]
  1'-[1,2-di-(9Z,12Z-octadecadienoyl)-sn-glycero-3-phospho]-3'-[1-(9Z,12Z-octadecadienoyl)-sn-glycero-3-phospho]-glycerol + (9Z,12Z)-octadecadienoyl-CoA = 1',3'-bis-[1,2-di-(9Z,12Z-octadecadienoyl)-sn-glycero-3-phospho]-glycerol + CoA [RHEA:43672]
  a long-chain (3S)-3-hydroxy fatty acyl-CoA + NAD(+) = a long-chain 3-oxo-fatty acyl-CoA + NADH + H(+) [RHEA:52656]
Member. Genes: AWZ03_011715 (A0A484AZQ4)
  4,8-dimethylnonanoyl-CoA + (R)-carnitine = O-4,8-dimethylnonanoyl-(R)-carnitine + CoA [RHEA:44860]
Member. Genes: AWZ03_011706 (A0A484AZE8)
  (3E,5Z)-octadienoyl-CoA = (2E,4E)-octadienoyl-CoA [RHEA:45244]
  (3E,5Z,8Z,11Z,14Z)-eicosapentaenoyl-CoA = (2E,4E,8Z,11Z,14Z)-eicosapentaenoyl-CoA [RHEA:45224]
Other members. Genes: AWZ03_010819 (A0A484B3A7)

Pathway: fatty acid beta-oxidation (lipid metabolism) in Drosophila navojoa.
